Organism: Botrytis paeoniae. Proteins placed by automatic annotation (unreviewed entries).

Sub-pathway: L-cysteine from L-homocysteine and L-serine
Step 1 of 2: cystathionine beta-synthase (EC 4.2.1.22). Genes: BPAE_0009g00860 (A0A4Z1G2A2)
  L-homocysteine + L-serine = L,L-cystathionine + H2O [RHEA:10112]

Pathway: L-cysteine biosynthesis (amino-acid biosynthesis) in Botrytis paeoniae.
